MapMan bin: Coenzyme metabolism > tetrapyrrol biosynthesis > siroheme synthesis
Species: Ostreococcus lucimarinus
Database: MapMan bin assignment (Mercator4 X4, Ensembl Plants 39)
Identifier: 7.12.3
Parent bin: Coenzyme metabolism > tetrapyrrol biosynthesis
Child terms with annotated genes: Coenzyme metabolism > tetrapyrrol biosynthesis > siroheme synthesis > uroporphyrinogen III methyltransferase (2); Coenzyme metabolism > tetrapyrrol biosynthesis > siroheme synthesis > sirohydrochlorin ferrochelatase (1)

Coenzyme metabolism > tetrapyrrol biosynthesis > siroheme synthesis > uroporphyrinogen III methyltransferase (2):
- OSTLU_4668 (hypothetical protein)
- OSTLU_94394 (hypothetical protein)

Coenzyme metabolism > tetrapyrrol biosynthesis > siroheme synthesis > sirohydrochlorin ferrochelatase (1):
OSTLU_7707
